beta-Alanine metabolism in Methanocaldococcus sp. (strain FS406-22)
Subsystem of Path2Models BMID000000140865, a genome-scale metabolic model of Methanocaldococcus sp. (strain FS406-22). It holds 1 reaction and 1 gene.
The model assigns no subsystems; reactions are grouped by the KEGG pathway of their KEGG reaction, so a group may be only a fragment of its pathway. Arrows are two-way because the pipeline did not curate directions.

reaction | equation | compartment | EC | gene rule | PMID
S-adenosylmethioninamine:spermidine 3-aminopropyltransferase | H(+) + 5'-S-methyl-5'-thioadenosine + spermine(4+) <-> spermidine(3+) + S-adenosylmethioninaminium | intracellular | 2.5.1.16, 2.5.1.22 | speE [MFS40622_1086] | -